AMP biosynthesis via de novo pathway in Couchioplanes caeruleus subsp. caeruleus

Class: Purine metabolism. Proteins placed by automatic annotation (unreviewed entries).

Sub-pathway: AMP from IMP
Step 1 of 2: adenylosuccinate synthase (EC 6.3.4.4). Genes: purA (BG844_30655, A0A1K0FCW1)
  IMP + L-aspartate + GTP = N(6)-(1,2-dicarboxyethyl)-AMP + GDP + phosphate + 2 H(+) [RHEA:15753]
Step 2 of 2: adenylosuccinate lyase (EC 4.3.2.2). Genes: BG844_30680 (A0A1K0GID2)
  N(6)-(1,2-dicarboxyethyl)-AMP = fumarate + AMP [RHEA:16853]
  (2S)-2-[5-amino-1-(5-phospho-beta-D-ribosyl)imidazole-4-carboxamido]succinate = 5-amino-1-(5-phospho-beta-D-ribosyl)imidazole-4-carboxamide + fumarate [RHEA:23920]
